Organism: Lupinus albus
Source: MapMan bin assignment (PLAZA 5.0)

Scaffold component APC2 (1):
Lalb_Chr05g0220271

Component APC10 (1):
Lalb_Chr09g0333481

MapMan bin: Cell cycle organisation > mitosis and meiosis > metaphase to anaphase transition > Anaphase-Promoting Complex/Cyclosome (APC/C)-dependent ubiquitination > APC/C E3 ubiquitin protein ligase complex > catalytic core subcomplex
Identifier: 13.3.3.1.1.3
Parent bin: Cell cycle organisation > mitosis and meiosis > metaphase to anaphase transition > Anaphase-Promoting Complex/Cyclosome (APC/C)-dependent ubiquitination > APC/C E3 ubiquitin protein ligase complex
Child terms with annotated genes: Cell cycle organisation > mitosis and meiosis > metaphase to anaphase transition > Anaphase-Promoting Complex/Cyclosome (APC/C)-dependent ubiquitination > APC/C E3 ubiquitin protein ligase complex > catalytic core subcomplex > scaffold component APC2 (1); Cell cycle organisation > mitosis and meiosis > metaphase to anaphase transition > Anaphase-Promoting Complex/Cyclosome (APC/C)-dependent ubiquitination > APC/C E3 ubiquitin protein ligase complex > catalytic core subcomplex > component APC10 (1)
